# Lipoic acid metabolism - Runella slithyformis
KEGG pathway rsi00785
Organism: Runella slithyformis (Prokaryotes > Bacteria > Bacteroidota > Runella)
Genes are placed on KEGG's reference pathway by orthology. The organism may not use every step.
Class: Metabolism > Metabolism of cofactors and vitamins

Pyruvate oxidation, pyruvate => acetyl-CoA (module M00307, complete in this genome)
1) Pyruvate + Thiamin diphosphate => 2-(alpha-Hydroxyethyl)thiamine diphosphate. Pyruvate + Thiamin diphosphate <=> 2-(alpha-Hydroxyethyl)thiamine diphosphate + CO2 (R00014, EC 1.2.4.1). Catalysed by pyruvate dehydrogenase E1 component subunit alpha: Runsl_5450; pyruvate dehydrogenase E1 component subunit beta: Runsl_0715.
2) 2-(alpha-Hydroxyethyl)thiamine diphosphate + Enzyme N6-(lipoyl)lysine <=> [Dihydrolipoyllysine-residue acetyltransferase] S-acetyldihydrolipoyllysine + Thiamin diphosphate (R03270, EC 1.2.4.1). Catalysed by pyruvate dehydrogenase E1 component subunit alpha: Runsl_5450; pyruvate dehydrogenase E1 component subunit beta: Runsl_0715.
3) [Dihydrolipoyllysine-residue acetyltransferase] S-acetyldihydrolipoyllysine => Acetyl-CoA + Enzyme N6-(dihydrolipoyl)lysine. Acetyl-CoA + Enzyme N6-(dihydrolipoyl)lysine <=> CoA + [Dihydrolipoyllysine-residue acetyltransferase] S-acetyldihydrolipoyllysine (R02569, EC 2.3.1.12). Catalysed by pyruvate dehydrogenase E2 component (dihydrolipoyllysine-residue acetyltransferase): Runsl_0230.
- Alternative to steps 1-3: Pyruvate => Acetyl-CoA. Pyruvate + CoA + NAD+ <=> Acetyl-CoA + CO2 + NADH + H+ (R00209, EC 1.2.1.104). Catalysed by pyruvate dehydrogenase E1 component subunit alpha: Runsl_5450; pyruvate dehydrogenase E1 component subunit beta: Runsl_0715; dihydrolipoyl dehydrogenase: Runsl_1146, Runsl_3005; pyruvate dehydrogenase E2 component (dihydrolipoyllysine-residue acetyltransferase): Runsl_0230.
4) Enzyme N6-(dihydrolipoyl)lysine <=> Enzyme N6-(lipoyl)lysine. Enzyme N6-(dihydrolipoyl)lysine + NAD+ <=> Enzyme N6-(lipoyl)lysine + NADH + H+ (R07618, EC 1.8.1.4). Catalysed by dihydrolipoyl dehydrogenase: Runsl_1146, Runsl_3005.

Lipoic acid biosynthesis, plants and bacteria, octanoyl-ACP => dihydrolipoyl-E2/H (module M00881, complete in this genome)
1) Octanoyl-[acp] => [Lipoyl-carrier protein E2]-N6-octanoyl-L-lysine. Octanoyl-[acp] + Lipoyl-carrier protein E2 <=> [Lipoyl-carrier protein E2]-N6-octanoyl-L-lysine + Acyl-carrier protein (R12427, EC 2.3.1.181). Catalysed by lipoyl(octanoyl) transferase: Runsl_5000.
2) [Lipoyl-carrier protein E2]-N6-octanoyl-L-lysine => Enzyme N6-(dihydrolipoyl)lysine. [Lipoyl-carrier protein E2]-N6-octanoyl-L-lysine + [Fe-S] cluster scaffold protein carrying a [4Fe-4S]2+ cluster + 2 S-Adenosyl-L-methionine + 2 Reduced [2Fe-2S] ferredoxin + 8 H+ <=> Enzyme N6-(dihydrolipoyl)lysine + [Fe-S] cluster scaffold protein + 2 Hydrogen sulfide + 4 Fe2+ + 2 L-Methionine + 2 5'-Deoxyadenosine + 2 Oxidized [2Fe-2S] ferredoxin (R12423, EC 2.8.1.8). Catalysed by lipoyl synthase: Runsl_4050.
3) From the substrate of step 1: Octanoyl-[acp] => [Glycine cleavage system H]-N6-octanoyl-L-lysine. Octanoyl-[acp] + Glycine cleavage system H <=> [Glycine cleavage system H]-N6-octanoyl-L-lysine + Acyl-carrier protein (R12428, EC 2.3.1.181). Catalysed by lipoyl(octanoyl) transferase: Runsl_5000.
4) [Glycine cleavage system H]-N6-octanoyl-L-lysine => Dihydrolipoylprotein. [Glycine cleavage system H]-N6-octanoyl-L-lysine + [Fe-S] cluster scaffold protein carrying a [4Fe-4S]2+ cluster + 2 S-Adenosyl-L-methionine + 2 Reduced [2Fe-2S] ferredoxin + 8 H+ <=> Dihydrolipoylprotein + [Fe-S] cluster scaffold protein + 2 Hydrogen sulfide + 4 Fe2+ + 2 L-Methionine + 2 5'-Deoxyadenosine + 2 Oxidized [2Fe-2S] ferredoxin (R12424, EC 2.8.1.8). Catalysed by lipoyl synthase: Runsl_4050.

Glycine cleavage system (module M00621, complete in this genome)
1) Glycine + Lipoylprotein <=> [Protein]-S8-aminomethyldihydrolipoyllysine + CO2 (R03425, EC 1.4.4.2). Catalysed by glycine cleavage system P protein (glycine dehydrogenase): Runsl_1398.
2) [Protein]-S8-aminomethyldihydrolipoyllysine + Tetrahydrofolate <=> Dihydrolipoylprotein + 5,10-Methylenetetrahydrofolate + Ammonia (R04125, EC 2.1.2.10). Catalysed by glycine cleavage system T protein (aminomethyltransferase): Runsl_2299.
3) Dihydrolipoylprotein <=> Lipoylprotein. Dihydrolipoylprotein + NAD+ <=> Lipoylprotein + NADH + H+ (R03815, EC 1.8.1.4). Catalysed by dihydrolipoyl dehydrogenase: Runsl_1146, Runsl_3005.
4) From the substrate of step 2: Glycine + Tetrahydrofolate => Ammonia + 5,10-Methylenetetrahydrofolate. Glycine + Tetrahydrofolate + NAD+ <=> 5,10-Methylenetetrahydrofolate + Ammonia + CO2 + NADH + H+ (R01221, EC 1.4.1.27). Catalysed by glycine cleavage system P protein (glycine dehydrogenase): Runsl_1398; dihydrolipoyl dehydrogenase: Runsl_1146, Runsl_3005; glycine cleavage system T protein (aminomethyltransferase): Runsl_2299; glycine cleavage system H protein: Runsl_1786.

Further reactions
- 2-Oxoglutarate + Thiamin diphosphate => 3-Carboxy-1-hydroxypropyl-ThPP. 2-Oxoglutarate + Thiamin diphosphate <=> 3-Carboxy-1-hydroxypropyl-ThPP + CO2 (R00621, EC 1.2.4.2). Catalysed by 2-oxoglutarate dehydrogenase E1 component: Runsl_3003.
- 3-Carboxy-1-hydroxypropyl-ThPP + Enzyme N6-(lipoyl)lysine <=> [Dihydrolipoyllysine-residue succinyltransferase] S-succinyldihydrolipoyllysine + Thiamin diphosphate (R03316, EC 1.2.4.2). Catalysed by 2-oxoglutarate dehydrogenase E1 component: Runsl_3003.
- [Dihydrolipoyllysine-residue succinyltransferase] S-glutaryldihydrolipoyllysine => Enzyme N6-(dihydrolipoyl)lysine + Glutaryl-CoA. Glutaryl-CoA + Enzyme N6-(dihydrolipoyl)lysine <=> CoA + [Dihydrolipoyllysine-residue succinyltransferase] S-glutaryldihydrolipoyllysine (R02571, EC 2.3.1.61). Catalysed by 2-oxoglutarate dehydrogenase E2 component (dihydrolipoamide succinyltransferase): Runsl_3004, Runsl_5366.
- [Dihydrolipoyllysine-residue succinyltransferase] S-succinyldihydrolipoyllysine => Succinyl-CoA + Enzyme N6-(dihydrolipoyl)lysine. Succinyl-CoA + Enzyme N6-(dihydrolipoyl)lysine <=> CoA + [Dihydrolipoyllysine-residue succinyltransferase] S-succinyldihydrolipoyllysine (R02570, EC 2.3.1.61). Catalysed by 2-oxoglutarate dehydrogenase E2 component (dihydrolipoamide succinyltransferase): Runsl_3004, Runsl_5366.

Modules complete in this genome
- Glycine cleavage system (M00621)
- Pyruvate oxidation, pyruvate => acetyl-CoA (M00307)
- Lipoic acid biosynthesis, plants and bacteria, octanoyl-ACP => dihydrolipoyl-E2/H (M00881)
